Organism: Hydrogenophaga intermedia. Proteins placed by automatic annotation (unreviewed entries).

Sub-pathway: L-valine from pyruvate
Step 1 of 4: acetolactate synthase (EC 2.2.1.6). Genes: BN948_04177 (A0A1L1PS39), ilvH (BN948_04176, A0A1L1PUN5)
  2 pyruvate + H(+) = (2S)-2-acetolactate + CO2 [RHEA:25249]
Step 2 of 4: ketol-acid reductoisomerase (NADP(+)) (EC 1.1.1.86); ketol-acid reductoisomerase [NAD(P)(+)] (EC 1.1.1.383). Genes: ilvC (BN948_03784, A0A1L1PR02)
  (2R)-2,3-dihydroxy-3-methylbutanoate + NADP(+) = (2S)-2-acetolactate + NADPH + H(+) [RHEA:22068]
  (2R,3R)-2,3-dihydroxy-3-methylpentanoate + NADP(+) = (S)-2-ethyl-2-hydroxy-3-oxobutanoate + NADPH + H(+) [RHEA:13493]
Step 3 of 4: dihydroxy-acid dehydratase (EC 4.2.1.9). Genes: ilvD_2 (BN948_03235, A0A1L1PM58), ilvD_1 (BN948_00833, A0A1L1PPC5)
  (2R)-2,3-dihydroxy-3-methylbutanoate = 3-methyl-2-oxobutanoate + H2O [RHEA:24809]
  (2R,3R)-2,3-dihydroxy-3-methylpentanoate = (S)-3-methyl-2-oxopentanoate + H2O [RHEA:27694]
Step 4 of 4: branched-chain-amino-acid transaminase (EC 2.6.1.42). Genes: ilvE (BN948_02131, A0A1L1PNU3)
  L-valine + 2-oxoglutarate = 3-methyl-2-oxobutanoate + L-glutamate [RHEA:24813]
  L-leucine + 2-oxoglutarate = 4-methyl-2-oxopentanoate + L-glutamate [RHEA:18321]
  L-isoleucine + 2-oxoglutarate = (S)-3-methyl-2-oxopentanoate + L-glutamate [RHEA:24801]

Pathway: L-valine biosynthesis (amino-acid biosynthesis) in Hydrogenophaga intermedia.
